Organism: Lotus japonicus
Source: MapMan bin assignment (MapMan store resource 543)

Genes assigned to this bin (5):
lotjagi1g1v0264000 lotjagi1g1v0336400 lotjagi1g1v0569600 lotjagi3g1v0507400 lotjagi6g1v0252700_lc

MapMan bin: Chromatin organisation > nucleosome remodeling > SWI/SNF chromatin remodeling complexes > core modules > component SWI3
Identifier: 12.4.1.1.2
Parent bin: Chromatin organisation > nucleosome remodeling > SWI/SNF chromatin remodeling complexes > core modules
